EMBL GEMs Geodermatophilus ruber DSM 45317: Aromatic Acid Breakdown
Organism: Geodermatophilus ruber DSM 45317
3 reactions and 6 genes.
The model file names no subsystems; reactions are grouped by the subsystem or pathway that their identifiers have in BiGG, VMH, KEGG or MetaCyc, so a group may be only a fragment of its pathway.

1. HPA permease
   H+ [periplasm] + 3 Hydroxyphenylacetic acid [periplasm] → H+ [cytosol] + 3 Hydroxyphenylacetic acid [cytosol]
   Genes: WP_091320295.1

2. HPA monooxygenase, EC 1.14.14.9
   H+ + NADH + O2 + 3 Hydroxyphenylacetic acid → H2O + NAD+ + 3-4-Dihydroxyphenylacetate  (cytosol)
   Genes: (WP_091326953.1 and WP_091329300.1) or (WP_091328189.1 and WP_091328579.1)

3. Phenylacetic acid transport via outer membrane porin
   Phenylacetic acid [extracellular space] ⇌ Phenylacetic acid [periplasm]
   Genes: WP_091327330.1